Organism: Notechis scutatus. Proteins placed by automatic annotation (unreviewed entries).

Other members. Genes: LOC113429873 (A0A6J1W5Q8)

Pathway: bile acid biosynthesis (lipid metabolism) in Notechis scutatus.
